AGORA2 Vibrio cholerae A1552: NAD metabolism
Organism: Vibrio cholerae A1552
16 reactions and 19 genes.

1. L-aspartate oxidase (ASPO1), EC 1.4.3.16
   L-aspartate + H2O + O2 => Hydrogen peroxide + Ammonium + Oxaloacetate  (cytosol)
   Genes: C1H56_RS11285

2. L-aspartate oxidase (ASPO5), EC 1.4.3.16
   L-aspartate + Fumarate => H+ + Iminoaspartate + Succinate  (cytosol)

3. quinolinate synthase (QULNS), EC 4.1.99.-
   Dihydroxyacetone phosphate + Iminoaspartate => 2 H2O + phosphate + quinolinate(2-)  (cytosol)
   Genes: C1H56_RS08170

4. Nicotinate-Nucleotide Diphosphorylase (Carboxylating) (NNDPR), EC 2.4.2.19
   2 H+ + 5-Phospho-alpha-D-ribose 1-diphosphate + quinolinate(2-) => CO2 + Nicotinate D-ribonucleotide + Diphosphate  (cytosol)
   Genes: C1H56_RS11055

5. Nicotinate-Nucleotide Adenylyltransferase (NNATr), EC 2.7.7.1, 2.7.7.18
   ATP + H+ + Nicotinate D-ribonucleotide => Deamino-NAD+ + Diphosphate  (cytosol)
   Genes: C1H56_RS15185

6. NAD synthase (nh3) (NADS1), EC 6.3.1.5, 6.3.5.1
   ATP + Deamino-NAD+ + Ammonium => AMP + H+ + NAD+ + Diphosphate  (cytosol)
   Genes: C1H56_RS15180

7. Nicotinate-nucleotide dimethylbenzimidazole phosphoribosyltransferase (NNDMBRT), EC 2.4.2.21
   5,6-Dimethylbenzimidazole + Nicotinate D-ribonucleotide => N1-(5-Phospho-alpha-D-ribosyl)-5,6-dimethylbenzimidazole + H+ + Nicotinate  (cytosol)
   Genes: C1H56_RS04960

8. NAPRTase (NAPRT), EC 2.4.2.11
   H+ + Nicotinate + 5-Phospho-alpha-D-ribose 1-diphosphate => Nicotinate D-ribonucleotide + Diphosphate  (cytosol)
   Genes: C1H56_RS14665

9. Nicotinate D-Ribonucleotide Phosphohydrolase (NT5C), EC 3.1.3.-, 3.1.3.5
   H2O + Nicotinate D-ribonucleotide => Nicotinate D-ribonucleoside + phosphate  (cytosol)
   Genes: C1H56_RS11025 or C1H56_RS09810 or C1H56_RS17085

10. nucleotide phosphatase (NP1_r), EC 2.4.2.1
   H+ + Nicotinate + alpha-D-Ribose 1-phosphate <=> Nicotinate D-ribonucleoside + phosphate  (cytosol)
   Genes: C1H56_RS10685 or C1H56_RS14460

11. L-aspartate oxidase (ASPO6), EC 1.4.3.16
   L-aspartate + O2 => Hydrogen peroxide + H+ + Iminoaspartate  (cytosol)
   Genes: C1H56_RS11285

12. NAD Kinase (NADK), EC 2.7.1.23
   ATP + NAD+ => ADP + H+ + NADP+  (cytosol)
   Genes: C1H56_RS03090

13. NAD kinase (dTTP) (NADK2), EC 2.7.1.23
   dTTP + NAD+ => dTDP + H+ + NADP+  (cytosol)
   Genes: C1H56_RS03090

14. Purine-Nucleoside Phosphorylase (PNP), EC 2.4.2.-, 2.4.2.1
   phosphate + N-Ribosylnicotinamide <=> H+ + Nicotinamide + alpha-D-Ribose 1-phosphate  (cytosol)
   Genes: (C1H56_RS10685 or C1H56_RS14460) or C1H56_RS14845

15. nicotinamidase (NNAM), EC 3.5.1.19
   H2O + Nicotinamide => Nicotinate + Ammonium  (cytosol)
   Genes: C1H56_RS17865

16. NAD(P) transhydrogenase (B-specific) (THD1), EC 1.6.1.1
   NAD+ + NADPH <=> NADH + NADP+  (cytosol)
   Genes: (C1H56_RS12775 or C1H56_RS12770) or C1H56_RS17170 or C1H56_RS17175